Pyrimidine degradation in Klebsiella aerogenes KCTC 2190

Genome GCF_000215745.1 (Gammaproteobacteria); 7 of 7 orthologous groups present.

- SsuD, Pyrimidine monooxygenase RutA (COG2141; EC 1.14.99.46): EAE_RS03485 (WP_015703489.1, 345 aa), EAE_RS04290 (WP_015369533.1, 335 aa), EAE_RS15540 (WP_015367446.1, 381 aa), EAE_RS16295 (WP_015704991.1, 363 aa), EAE_RS16940 (WP_015705075.1, 341 aa), EAE_RS19070 (WP_015705351.1, 304 aa), EAE_RS20055 (WP_015705510.1, 329 aa), EAE_RS20290 (WP_015705544.1, 333 aa)
- PncA, Ureidoacrylate amidohydrolase (COG1335; EC 3.5.1.110): EAE_RS12555 (WP_162182304.1, 170 aa), EAE_RS12690 (WP_015704554.1, 213 aa), EAE_RS16290 (WP_015367243.1, 236 aa), EAE_RS16455 (WP_015367229.1, 225 aa), EAE_RS20540 (WP_015366381.1, 207 aa), EAE_RS21930 (WP_015366151.1, 213 aa), EAE_RS23075 (WP_015705959.1, 188 aa)
- RidA, Enamine deaminase RidA (COG0251; EC 3.5.99.10): EAE_RS03445 (WP_015369686.1, 140 aa), EAE_RS08560 (WP_015368779.1, 126 aa), EAE_RS09905 (WP_015704212.1, 128 aa), EAE_RS10625 (WP_015368415.1, 130 aa), EAE_RS16285 (WP_015367244.1, 130 aa), EAE_RS17315 (WP_015705113.1, 117 aa), EAE_RS17695 (WP_015705171.1, 133 aa), EAE_RS22760 (WP_015366047.1, 114 aa)
- NfnB, Malonic semialdehyde reductase (COG0778; EC 1.1.1.298): EAE_RS13690 (WP_015367810.1, 217 aa), EAE_RS15130 (WP_015704853.1, 240 aa), EAE_RS16275 (WP_015367246.1, 196 aa), EAE_RS21915 (WP_015705782.1, 183 aa)
- YdfG, 3-hydroxy acid dehydrogenase (COG4221; 1.1.1.298;EC 1.1.1.381): EAE_RS15095 (WP_015704848.1, 265 aa), EAE_RS18735 (WP_015366753.1, 249 aa), EAE_RS23875 (WP_047079411.1, 249 aa)
- RutF, NADH-flavin reductase (COG1853; EC 1.5.1.42): EAE_RS02430 (WP_015703350.1, 164 aa), EAE_RS03490 (WP_015703490.1, 308 aa), EAE_RS10505 (WP_002887467.1, 170 aa), EAE_RS14875 (WP_015704818.1, 204 aa), EAE_RS16270 (WP_015367247.1, 164 aa), EAE_RS20225 (WP_015366443.1, 193 aa)
- UraA, Xanthine/uracil permease (COG2233): EAE_RS00595 (WP_015703151.1, 428 aa), EAE_RS06590 (WP_015369129.1, 463 aa), EAE_RS16265 (WP_015704990.1, 440 aa), EAE_RS17940 (WP_015366914.1, 489 aa), EAE_RS19480 (WP_015705423.1, 460 aa)
